Vesicle trafficking > post-Golgi trafficking > vesicle tethering > RAB-GTPase activities > B-class RAB GTPase
Triticum turgidum, MapMan bin assignment (PLAZA 5.0)

Identifier: 22.3.4.1.2
Parent bin: Vesicle trafficking > post-Golgi trafficking > vesicle tethering > RAB-GTPase activities

Genes assigned to this bin (7):
TRITD2Av1G202260, TRITD2Bv1G165600, TRITD3Av1G270210, TRITD3Bv1G264220, TRITD6Av1G126220, TRITD6Bv1G111540, TRITD7Bv1G180720
